2-deoxy-D-ribose 1-phosphate degradation in Daphoenositta chrysoptera

Class: Carbohydrate degradation. Proteins placed by automatic annotation (unreviewed entries).

Sub-pathway: D-glyceraldehyde 3-phosphate and acetaldehyde from 2-deoxy-alpha-D-ribose 1-phosphate
Step 2 of 2: deoxyribose-phosphate aldolase (EC 4.1.2.4). Genes: Dera (DAPCHR_R10239, A0A7K6FVX5)
  2-deoxy-D-ribose 5-phosphate = D-glyceraldehyde 3-phosphate + acetaldehyde [RHEA:12821]
